MapMan bin: External stimuli response > toxic compounds
Species: Durio zibethinus
Database: MapMan bin assignment (PLAZA 5.0)
Identifier: 26.7
Parent bin: External stimuli response
Child terms with annotated genes: External stimuli response > toxic compounds > heavy metal (7); External stimuli response > toxic compounds > arsenic (14)

External stimuli response > toxic compounds > heavy metal (7):
- Duzib093G1046
- Duzib106G1044
- Duzib128G1340
- Duzib168G0776
- Duzib170G0030
- Duzib170G0610
- Duzib213G0299

External stimuli response > toxic compounds > arsenic (14):
- Duzib093G0726
- Duzib093G1189
- Duzib093G1669
- Duzib106G1710
- Duzib114G0450
- Duzib128G0323
- Duzib132G0270
- Duzib132G0619
- Duzib138G0580
- Duzib138G0967
- Duzib147G0432
- Duzib147G0960
- Duzib248G1284
- Duzib264G1271
